A KEGG organism pathway
Organism: Kosakonia sacchari (Prokaryotes > Bacteria > Enterobacteria > Kosakonia)
Derived from the reference map by orthology, which does not show that the pathway is active here.

Reaction sequence 1:
1. D-Glucuronate <=> D-Fructuronate (R01482, EC 5.3.1.12). Catalysed by glucuronate isomerase: C813_18560.
2. D-Fructuronate <=> D-Mannonate. D-Mannonate + NAD+ <=> D-Fructuronate + NADH + H+ (R02454, EC 1.1.1.57). Catalysed by fructuronate reductase: C813_04160.
3. D-Mannonate <=> 2-Dehydro-3-deoxy-D-gluconate. D-Mannonate <=> 2-Dehydro-3-deoxy-D-gluconate + H2O (R05606, EC 4.2.1.8). Catalysed by mannonate dehydratase: C813_19750, C813_23465; mannonate dehydratase: C813_09645.
4. 2-Dehydro-3-deoxy-D-gluconate <=> 2-Dehydro-3-deoxy-6-phospho-D-gluconate. ATP + 2-Dehydro-3-deoxy-D-gluconate <=> ADP + 2-Dehydro-3-deoxy-6-phospho-D-gluconate (R01541, EC 2.7.1.45). Catalysed by 2-dehydro-3-deoxygluconokinase: C813_16390, C813_16580.
5. 2-Dehydro-3-deoxy-6-phospho-D-gluconate <=> Pyruvate + D-Glyceraldehyde 3-phosphate. 2-Dehydro-3-deoxy-6-phospho-D-gluconate <=> D-Glyceraldehyde 3-phosphate + Pyruvate (R05605, EC 4.1.2.14). Catalysed by 2-dehydro-3-deoxyphosphogluconate aldolase / (4S)-4-hydroxy-2-oxoglutarate aldolase: C813_01070.

Reaction sequence 2:
1. D-Galacturonate <=> D-Tagaturonate (R01983, EC 5.3.1.12). Catalysed by glucuronate isomerase: C813_18560.
2. D-Tagaturonate => D-Altronate. D-Altronate + NAD+ <=> D-Tagaturonate + NADH + H+ (R02555, EC 1.1.1.58). Catalysed by tagaturonate reductase: C813_03955.
3. D-Altronate => 2-Dehydro-3-deoxy-D-gluconate. D-Altronate <=> 2-Dehydro-3-deoxy-D-gluconate + H2O (R01540, EC 4.2.1.7). Catalysed by altronate hydrolase: C813_18565.
4. 2-Dehydro-3-deoxy-D-gluconate <=> 2-Dehydro-3-deoxy-6-phospho-D-gluconate. Reaction R01541 (C813_16390, C813_16580), as in step 4 of reaction sequence 1.
5. 2-Dehydro-3-deoxy-6-phospho-D-gluconate <=> Pyruvate + D-Glyceraldehyde 3-phosphate. Reaction R05605 (C813_01070), as in step 5 of reaction sequence 1.

Reaction sequence 3 (genes listed for only part of it):
1. Pectin => Pectate. Pectin + n H2O <=> n Methanol + Pectate (R02362, EC 3.1.1.11). Catalysed by pectinesterase: C813_07915, C813_19100.
2. Pectate => Digalacturonate. Pectate + H2O <=> Digalacturonate + Pectate (R02360, EC 3.2.1.15). Catalysed by polygalacturonase: C813_06280.
3. Digalacturonate => D-Galacturonate. Reaction R07413. No gene is listed for this step.

Further reactions:
UDP-glucose <=> UDP-glucuronate. UDP-glucose + H2O + 2 NAD+ <=> UDP-glucuronate + 2 NADH + 2 H+ (R00286, EC 1.1.1.22). Catalysed by UDPglucose 6-dehydrogenase: C813_00045.
D-Xylulose <=> D-Xylulose 5-phosphate. ATP + D-Xylulose <=> ADP + D-Xylulose 5-phosphate (R01639, EC 2.7.1.17). Catalysed by xylulokinase: C813_16315.
D-Glucose 1-phosphate => UDP-glucose. UTP + D-Glucose 1-phosphate <=> Diphosphate + UDP-glucose (R00289, EC 2.7.7.9). Catalysed by UTP--glucose-1-phosphate uridylyltransferase: C813_02280, C813_24125.
L-Xylulose <=> L-Xylulose 1-phosphate. ATP + L-Xylulose <=> ADP + L-Xylulose 1-phosphate (R01902, EC 2.7.1.5). Catalysed by rhamnulokinase: C813_15000.
L-Xylulose 1-phosphate <=> Glycerone phosphate + Glycolaldehyde (R01785, EC 4.1.2.19). Catalysed by rhamnulose-1-phosphate aldolase: C813_15010.
2-Dehydro-3-deoxy-D-xylonate <=> Pyruvate. 2-Dehydro-3-deoxy-D-xylonate <=> Pyruvate + Glycolaldehyde (R01782, EC 4.1.2.28). Catalysed by 2-dehydro-3-deoxy-D-pentonate aldolase: C813_14970.
D-Xylose <=> D-Xylulose (R01432, EC 5.3.1.5). Catalysed by xylose isomerase: C813_25780.
D-Xylulose <=> D-Lyxose (R01898, EC 5.3.1.15). Catalysed by D-lyxose ketol-isomerase: C813_13465.
Pectate => D-Galacturonate. Pectate + H2O <=> D-Galacturonate + Pectate (R01982, EC 3.2.1.15). Catalysed by polygalacturonase: C813_06280.
Pectate => 4-(4-Deoxy-alpha-D-gluc-4-enuronosyl)-D-galacturonate. Pectate <=> 4-(4-Deoxy-alpha-D-gluc-4-enuronosyl)-D-galacturonate + Pectate (R02361, EC 4.2.2.2, 4.2.2.9). Catalysed by pectate lyase: C813_09120; pectate disaccharide-lyase: C813_15435.
4-(4-Deoxy-alpha-D-gluc-4-enuronosyl)-D-galacturonate => 5-Dehydro-4-deoxy-D-glucuronate. 4-(4-Deoxy-alpha-D-gluc-4-enuronosyl)-D-galacturonate <=> 2 5-Dehydro-4-deoxy-D-glucuronate (R04382, EC 4.2.2.6). Catalysed by oligogalacturonide lyase: C813_19860, C813_19880.
5-Dehydro-4-deoxy-D-glucuronate <=> (4S)-4,6-Dihydroxy-2,5-dioxohexanoate (R04383, EC 5.3.1.17). Catalysed by 4-deoxy-L-threo-5-hexosulose-uronate ketol-isomerase: C813_19865.
Digalacturonate => 4-Deoxy-L-threo-hex-4-enopyranuronate. Digalacturonate <=> 4-Deoxy-L-threo-hex-4-enopyranuronate + D-Galacturonate (R13198, EC 4.2.2.6). Catalysed by oligogalacturonide lyase: C813_19860, C813_19880.
4-Deoxy-L-threo-hex-4-enopyranuronate <=> 5-Dehydro-4-deoxy-D-glucuronate (R13196, EC 4.2.99.25). Catalysed by unsaturated pyranuronate lyase: C813_19905.
2-Dehydro-3-deoxy-D-gluconate <=> (4S)-4,6-Dihydroxy-2,5-dioxohexanoate. 2-Dehydro-3-deoxy-D-gluconate + NAD+ <=> (4S)-4,6-Dihydroxy-2,5-dioxohexanoate + NADH + H+ (R01542, EC 1.1.1.127). Catalysed by 2-dehydro-3-deoxy-D-gluconate 5-dehydrogenase: C813_04975, C813_19870.
D-Ribulose 5-phosphate <=> D-Xylulose 5-phosphate (R01529, EC 5.1.3.1). Catalysed by ribulose-phosphate 3-epimerase: C813_17285.
D-Ribulose <=> D-Ribulose 5-phosphate. ATP + D-Ribulose <=> ADP + D-Ribulose 5-phosphate (R01526, EC 2.7.1.16, 2.7.1.47). Catalysed by L-ribulokinase: C813_11430; D-ribulokinase: C813_06365.
L-Arabinose <=> L-Ribulose (R01761, EC 5.3.1.4). Catalysed by L-arabinose isomerase: C813_11435.
L-Ribulose <=> L-Ribulose 5-phosphate. ATP + L-Ribulose <=> ADP + L-Ribulose 5-phosphate (R02439, EC 2.7.1.16). Catalysed by L-ribulokinase: C813_11430.
L-Ribulose 5-phosphate <=> D-Xylulose 5-phosphate (R05850, EC 5.1.3.4). Catalysed by L-ribulose-5-phosphate 4-epimerase: C813_11440.

The pathway described above: Pentose and glucuronate interconversions - Kosakonia sacchari
KEGG pathway ksa00040
Class: Metabolism > Carbohydrate metabolism

Modules complete in this genome:
Glucuronate degradation, glucuronate => pyruvate + glyceraldehyde-3P (M00061)
Galacturonate degradation, bacteria, galacturonate => pyruvate + glyceraldehyde-3P (M00631)
